One subsystem of Gut microbiome atlas model msp_0599, a genome-scale metabolic model of unclassified Prevotella (metagenomic species pangenome msp_0599): 8 reactions.
The model file names no subsystems; reactions are grouped by the subsystem or pathway that their identifiers have in BiGG, VMH, KEGG or MetaCyc, so a group may be only a fragment of its pathway.

1. 2,5-dioxopentanoate:NADP+ 5-oxidoreductase, EC 1.2.1.26
   H2O + NADP + 2,5-Dioxopentanoate -> NADPH + 2-Oxoglutarate + 2 H+  (cytosol)

2. UTP:alpha-D-glucose-1-phosphate uridylyltransferase, EC 2.7.7.9
   UTP + Glucose-1-phosphate <-> PPi + UDP-glucose  (cytosol)

3. UDPglucose:NAD+ oxidoreductase, EC 1.1.1.22
   H2O + 2 NAD + UDP-glucose -> 2 NADH + 3 H+ + UDPglucuronate  (cytosol)

4. D-xylose:NADP+ 1-oxidoreductase, EC 1.1.1.179
   NADP + Xylose <-> NADPH + H+ + D-Xylonolactone  (cytosol)

5. 2-Dehydro-3-deoxy-D-gluconate:NAD+ 5-oxidoreductase, EC 1.1.1.125, 1.1.1.127
   NADH + H+ + 2,5-Diketo-3-deoxy-D-gluconate -> NAD + 2-keto-3-deoxygluconate  (cytosol)

6. ATP:D-xylulose 5-phosphotransferase, EC 2.7.1.17
   ATP + D-Lyxulose -> ADP + D-Xylulose5-phosphate  (cytosol)

7. L-Xylulose 1-phosphate lactaldehyde-lyase, EC 4.1.2.19
   L-Xylulose 1-phosphate -> Glycerone-phosphate + Glycolaldehyde  (cytosol)

8. CTP:D-ribitol-5-phosphate cytidylyltransferase, EC 2.7.7.40
   CTP + Ribitol 5-phosphate <-> PPi + CDP-ribitol  (cytosol)

Subsystem: Pentose and glucuronate interconversions